Organism: Zea mays HP301
Source: MaizeGDB_E2P2_HP301 E2P2 pathway table (computationally predicted pathway/genome database)

Steps:
1. uroporphyrinogen-III + 4 H+ => coproporphyrinogen III + 4 CO2 (EC 4.1.1.37)
   enzyme: uroporphyrinogen decarboxylase, encoded by Zm00027ab008060, Zm00027ab016440, Zm00027ab104260, Zm00027ab107230, Zm00027ab161770, Zm00027ab232200, Zm00027ab363500, Zm00027ab363520, Zm00027ab363530, Zm00027ab363540, Zm00027ab363550, Zm00027ab424860
2. coproporphyrinogen III + dioxygen + 2 H+ => protoporphyrinogen IX + 2 CO2 + 2 H2O (EC 1.3.3.3)
   enzyme: coproporphyrinogen oxidase, encoded by Zm00027ab071330, Zm00027ab437030
3. protoporphyrinogen IX + 3 dioxygen => protoporphyrin IX + 3 hydrogen peroxide (EC 1.3.3.4)
   enzyme: protoporphyrinogen oxidase, encoded by Zm00027ab079100, Zm00027ab130780, Zm00027ab337240
4. protoporphyrin IX + Fe2+ => protoheme + 2 H+ (EC 4.98.1.1; location: periplasm (sensu Gram-negative Bacteria), cytosol)
   enzyme: protoporphyrin ferrochelatase, encoded by Zm00027ab098250, Zm00027ab229020, Zm00027ab233660, Zm00027ab248910

Genes (21): Zm00027ab008060, Zm00027ab016440, Zm00027ab104260, Zm00027ab107230, Zm00027ab161770, Zm00027ab232200, Zm00027ab363500, Zm00027ab363520, Zm00027ab363530, Zm00027ab363540, Zm00027ab363550, Zm00027ab424860, Zm00027ab071330, Zm00027ab437030, Zm00027ab079100, Zm00027ab130780, Zm00027ab337240, Zm00027ab098250, Zm00027ab229020, Zm00027ab233660, Zm00027ab248910

Pathway name: heme b biosynthesis I (aerobic)

Identifier: HEME-BIOSYNTHESIS-II
Pathway class: Heme b Biosynthesis
Linked pathways: heme b -> protoheme + (2E,6E)-farnesyl diphosphate + H2O => ferroheme o + diphosphate; uroporphyrinogen-III -> tetrapyrrole biosynthesis I (from glutamate)
Evidence in the reference record: experimental

Summary (from the reference record of this pathway):
General background: Heme (protoheme, heme b) is an iron-containing prosthetic group found in many essential proteins including cytochromes and heme-containing globins. It is a porphyrin member of the cyclic tetrapyrroles. It is biosynthesized as protoheme, but different derivatives of protoheme can be formed that differ in modifications to the porphyrin ring, including how it is bound to the protein, such as for instance in heme o or heme d. The protoheme biosynthetic pathway shown here for plants is generally found in archae and some bacteria (including ECOLI) [PMID 13680202] [PMID 12177321] [PMID 16093570]. In all these organisms the tetrapyrrole biosynthesis pathway starts with glutamate (see tetrapyrrole biosynthesis I (from glutamate)). Plants biosynthesize heme and compounds derived from heme via glutamate for various biological functions such as photosynthetic and respiratory cytochromes (energy transduction), oxidases (catalase, peroxidase) employed for scavenging reactive oxygen species (ROS), hemoglobin including leghemoglobin (oxygen homeostasis) and cytochrome P450 for the production of specialized (secondary) metabolites [PMID 17416636]. There is a similar pathway for the biosynthesis of heme in E.coli and several other species of bacteria. However, it includes an enzyme, anaerobic coproporphyrinogen III oxidase (EC 1.3.99.22), that can catalyze the transition from coproporphyrinogen III to protoporphyrinogen IX without the need for molecular oxygen. This enzyme is found in many bacteria, but does not appear to be present in archaea or eukarya (the only reference for the enzyme in a eukaryote is in the organism Tetrahymena thermophila, but this finding is based on sequence analysis alone, and has not been verified biochemically) [PMID 12114526]. About the pathway: There are several branchpoints along the way from glutamate to heme that give rise to various other essential, structural related compounds of heme. One branch point at uroporphyrinogen-III leads to biosynthesis of siroheme (see siroheme biosynthesis), a heme-like prosthetic group that is found in only two but indispensable plant enzymes, sulfite and nitrite reductases [PMID 9006913]. A second branch point at protoporphyrin IX leads to biosynthesis of chlorophyll in plants (see 3,8-divinyl-chlorophyllide a biosynthesis I (aerobic, light-dependent)) and bacteriochlorophyll in photosynthetic bacteria. Two enzymes at that branchpoint, i.e. ferrochelatase [PMID 17416636] and Mg-chelatase decide whether protoporphyrin IX is channeled towards Mg-containing chlorophyllides or Fe-containing hemes. The two ferrochelatases (FC1 and FC2) found in Arabidopsis thaliana have been identified and characterized. The difference in expression pattern and localization between the two ferrochelatases has been interpreted as a division of the corresponding function. FC1 has been shown to be co-expressed with the entry enzyme of the tetrapyrrole biosynthesis I (from glutamate), i.e. glutamyl-tRNA reductase (HEMA2) and is involved under normal conditions in heme biosynthesis in non-photosynthetic tissues. However, under oxidative stress, FC1 together with HEMA2 is induced in photosynthetic tissues and contributes to heme supply for defensive hemoproteins such as cytochrome P450's. The other cooperative pair, i.e. FC2 and HEMA1 is involved under normal conditions in heme biosynthesis in photosynthetic tissues [PMID 17416636]. Two more enzymes involved in the heme biosynthesis have been characterized in Arabidopsis thaliana so far. Coproporphyrinogen III oxidase, which forms protoporphyrinogen IX by oxidative decarboxylation and protoporphyrinogen oxidase generating protoporphyrin IX the aforementioned branchpoint compound of the pathway [PMID 8982084].
